Organism: Rattus norvegicus
EC: 2.1.1.28

Reactions catalysed:
S-Adenosylmethionine + Norepinephrine => S-Adenosylhomocysteine + Epinephrine

Function:
Converts noradrenaline to adrenaline.

Enzyme or complex: Phenylethanolamine N-methyltransferase (Pnmt, UniProt P10937)